# Ubiquinone and other terpenoid-quinone biosynthesis - Natronomonas moolapensis
KEGG pathway nmo00130
Organism: Natronomonas moolapensis (Prokaryotes > Archaea > Methanobacteriota > Natronomonas)
Genes are placed on KEGG's reference pathway by orthology. The organism may not use every step.
Class: Metabolism > Metabolism of cofactors and vitamins

Menaquinone biosynthesis, chorismate (+ polyprenyl-PP) => menaquinol (module M00116, partly present):
Step 1: Chorismate <=> Isochorismate (R01717, EC 5.4.4.2). Catalysed by menaquinone-specific isochorismate synthase: menF (Nmlp_2004).
Step 2: Isochorismate => 2-Succinyl-5-enolpyruvyl-6-hydroxy-3-cyclohexene-1-carboxylate. Isochorismate + 2-Oxoglutarate <=> 2-Succinyl-5-enolpyruvyl-6-hydroxy-3-cyclohexene-1-carboxylate + CO2 (R08165, EC 2.2.1.9). Catalysed by 2-succinyl-5-enolpyruvyl-6-hydroxy-3-cyclohexene-1-carboxylate synthase: menD (Nmlp_2003).
Step 3: 2-Succinyl-5-enolpyruvyl-6-hydroxy-3-cyclohexene-1-carboxylate => (1R,6R)-6-Hydroxy-2-succinylcyclohexa-2,4-diene-1-carboxylate. Reaction R08166. No gene is listed for this step.
Step 4: (1R,6R)-6-Hydroxy-2-succinylcyclohexa-2,4-diene-1-carboxylate => 2-Succinylbenzoate. Reaction R04031. No gene is listed for this step.
Step 5: 2-Succinylbenzoate => 2-Succinylbenzoyl-CoA. ATP + 2-Succinylbenzoate + CoA <=> AMP + Diphosphate + 2-Succinylbenzoyl-CoA (R04030, EC 6.2.1.26). Catalysed by o-succinylbenzoate---CoA ligase: menE (Nmlp_3070).
Step 6: 2-Succinylbenzoyl-CoA <=> 1,4-Dihydroxy-2-naphthoyl-CoA. 2-Succinylbenzoyl-CoA <=> 1,4-Dihydroxy-2-naphthoyl-CoA + H2O (R07263, EC 4.1.3.36). Catalysed by naphthoate synthase: menB (Nmlp_3073).
Step 7: 1,4-Dihydroxy-2-naphthoyl-CoA => 1,4-Dihydroxy-2-naphthoate. Reaction R07262. No gene is listed for this step.
Step 8: 1,4-Dihydroxy-2-naphthoate + all-trans-Polyprenyl diphosphate => Demethylmenaquinol. all-trans-Polyprenyl diphosphate + 1,4-Dihydroxy-2-naphthoate <=> Demethylmenaquinol + Diphosphate + CO2 (R10757, EC 2.5.1.74). Catalysed by 1,4-dihydroxy-2-naphthoate polyprenyltransferase: menA (Nmlp_3072).
Step 9: Demethylmenaquinol => Menaquinol. Reaction R09736. No gene is listed for this step.
